A KEGG organism pathway
Organism: Lysobacter auxotrophicus (Prokaryotes > Bacteria > other Gammaproteobacteria > Lysobacter)
Derived from the reference map by orthology, which does not show that the pathway is active here.

Reaction sequence 1
1. Acetyl-CoA + Oxaloacetate <=> Citrate. Citrate + CoA <=> Acetyl-CoA + H2O + Oxaloacetate (R00351, EC 2.3.3.1, 2.3.3.5). Catalysed by citrate synthase: LA521A_31420; 2-methylcitrate synthase: prpC (LA521A_09840).
2. Citrate <=> cis-Aconitate. Citrate <=> cis-Aconitate + H2O (R01325, EC 4.2.1.3). Catalysed by aconitate hydratase 2 / 2-methylisocitrate dehydratase: acnB (LA521A_20390); aconitate hydratase A / 2-methylisocitrate dehydratase: acnA (LA521A_20420).
3. cis-Aconitate <=> Isocitrate. Isocitrate <=> cis-Aconitate + H2O (R01900, EC 4.2.1.3). Catalysed by aconitate hydratase 2 / 2-methylisocitrate dehydratase: acnB; aconitate hydratase A / 2-methylisocitrate dehydratase: acnA.
4. Isocitrate => Glyoxylate. Isocitrate <=> Succinate + Glyoxylate (R00479, EC 4.1.3.1). Catalysed by isocitrate/methylisocitrate lyase: aceA (LA521A_36080).
5. Acetyl-CoA + Glyoxylate <=> (S)-Malate. (S)-Malate + CoA <=> Acetyl-CoA + H2O + Glyoxylate (R00472, EC 2.3.3.9). Catalysed by malate synthase: aceB (LA521A_36090).
6. (S)-Malate <=> Oxaloacetate. (S)-Malate + NAD+ <=> Oxaloacetate + NADH + H+ (R00342, EC 1.1.1.37). Catalysed by malate dehydrogenase: LA521A_09810.

Further reactions
* Acetyl-CoA => Acetoacetyl-CoA. 2 Acetyl-CoA <=> CoA + Acetoacetyl-CoA (R00238, EC 2.3.1.9). Catalysed by acetyl-CoA C-acetyltransferase: LA521A_23050, LA521A_36680.
* Acetoacetyl-CoA => (R)-3-Hydroxybutanoyl-CoA. (R)-3-Hydroxybutanoyl-CoA + NADP+ <=> Acetoacetyl-CoA + NADPH + H+ (R01977, EC 1.1.1.36). Catalysed by acetoacetyl-CoA reductase: phbB (LA521A_23790).
* 2-Phosphoglycolate => Glycolate. 2-Phosphoglycolate + H2O <=> Glycolate + Orthophosphate (R01334, EC 3.1.3.18). Catalysed by phosphoglycolate phosphatase: LA521A_31100, LA521A_34670.
* Glycolate + Oxygen <=> Glyoxylate + Hydrogen peroxide (R00475, EC 1.1.3.15). Catalysed by glycolate dehydrogenase iron-sulfur subunit: LA521A_06540.
* Hydrogen peroxide => Oxygen. 2 Hydrogen peroxide <=> Oxygen + 2 H2O (R00009, EC 1.11.1.6). Catalysed by catalase: LA521A_12610, LA521A_16070.
* Glycine => L-Serine. 5,10-Methylenetetrahydrofolate + Glycine + H2O <=> Tetrahydrofolate + L-Serine (R00945, EC 2.1.2.1). Catalysed by glycine hydroxymethyltransferase: LA521A_07210.
* Hydroxypyruvate => D-Glycerate. D-Glycerate + NAD+ <=> Hydroxypyruvate + NADH + H+ (R01388, EC 1.1.1.81). Catalysed by glyoxylate/hydroxypyruvate/2-ketogluconate reductase: LA521A_13450.
* Hydroxypyruvate => D-Glycerate. D-Glycerate + NADP+ <=> Hydroxypyruvate + NADPH + H+ (R01392, EC 1.1.1.79, 1.1.1.81). Catalysed by glyoxylate/hydroxypyruvate/2-ketogluconate reductase: LA521A_13450.
* D-Glycerate => 3-Phospho-D-glycerate. ATP + D-Glycerate <=> ADP + 3-Phospho-D-glycerate (R01514, EC 2.7.1.31). Catalysed by D-glycerate 3-kinase: LA521A_29190.
* Glycine => Ammonia. Glycine + Tetrahydrofolate + NAD+ <=> 5,10-Methylenetetrahydrofolate + Ammonia + CO2 + NADH + H+ (R01221, EC 1.4.1.27). Catalysed by glycine cleavage system P protein (glycine dehydrogenase): gcvP (LA521A_25120); dihydrolipoyl dehydrogenase: lpdA (LA521A_14770), lpdA (LA521A_34130); glycine cleavage system T protein (aminomethyltransferase): gcvT (LA521A_29710); glycine cleavage system H protein: gcvH (LA521A_29700).
* Glycolate <=> Glyoxylate. Glycolate + NADP+ <=> Glyoxylate + NADPH + H+ (R00465, EC 1.1.1.79). Catalysed by glyoxylate/hydroxypyruvate/2-ketogluconate reductase: LA521A_13450.
* Glycolate => Glyoxylate. Glycolate + Acceptor <=> Glyoxylate + Reduced acceptor (R00476, EC 1.1.99.14). Catalysed by glycolate dehydrogenase iron-sulfur subunit: LA521A_06540.
* L-Glutamate => L-Glutamine. ATP + L-Glutamate + Ammonia <=> ADP + Orthophosphate + L-Glutamine (R00253, EC 6.3.1.2). Catalysed by glutamine synthetase: glnA (LA521A_36310).
* Acetate => Acetyl-CoA. ATP + Acetate + CoA <=> AMP + Diphosphate + Acetyl-CoA (R00235, EC 6.2.1.1). Catalysed by acetyl-CoA synthetase: acs (LA521A_02210).
* 4-Hydroxy-2-oxoglutarate <=> Pyruvate + Glyoxylate (R00470, EC 4.1.3.42). Catalysed by 2-dehydro-3-deoxyphosphogluconate aldolase / (4S)-4-hydroxy-2-oxoglutarate aldolase: eda (LA521A_02100), eda (LA521A_04300).
* N-Formylderivatives => Formate. N-Formyl-L-glutamate + H2O <=> Formate + L-Glutamate (R00525, EC 3.5.1.68). Catalysed by N-formylglutamate deformylase: hutG (LA521A_10640).
* N-Formylderivatives => Formate. 10-Formyltetrahydrofolate + H2O <=> Formate + Tetrahydrofolate (R00944, EC 3.5.1.10). Catalysed by formyltetrahydrofolate deformylase: purU (LA521A_12460).

This pathway is Glyoxylate and dicarboxylate metabolism - Lysobacter auxotrophicus.
KEGG pathway laux00630
Class: Metabolism > Carbohydrate metabolism

Modules complete in this genome
* Glyoxylate cycle (M00012)
* Glycine cleavage system (M00621)
